MapMan bin: Photosynthesis > photophosphorylation > photosystem II > PS-II complex > component PsbW
Species: Cardamine hirsuta
Database: MapMan bin assignment (PLAZA 5.0)
Identifier: 1.1.1.2.11
Parent bin: Photosynthesis > photophosphorylation > photosystem II > PS-II complex

Genes assigned to this bin (1):
- CARHR124030
